Organism: Streptomyces chattanoogensis. Proteins placed by automatic annotation (unreviewed entries).

Sub-pathway: FAD from FMN
Step 1 of 1: FAD synthase (EC 2.7.7.2); riboflavin kinase (EC 2.7.1.26). Genes: ADL29_19535 (A0A0N0GZ13)
  FMN + ATP + H(+) = FAD + diphosphate [RHEA:17237]
  riboflavin + ATP = FMN + ADP + H(+) [RHEA:14357]

Pathway: FAD biosynthesis (cofactor biosynthesis) in Streptomyces chattanoogensis.
